Organism: Mycolicibacterium agri. Proteins placed by automatic annotation (unreviewed entries).

Sub-pathway: IMP from 5-formamido-1-(5-phospho-D-ribosyl)imidazole-4-carboxamide
Step 1 of 1: IMP cyclohydrolase (EC 3.5.4.10); phosphoribosylaminoimidazolecarboxamide formyltransferase (EC 2.1.2.3). Genes: purH (CQY20_08215, A0A2A7N926)
  IMP + H2O = 5-formamido-1-(5-phospho-D-ribosyl)imidazole-4-carboxamide [RHEA:18445]
  (6R)-10-formyltetrahydrofolate + 5-amino-1-(5-phospho-beta-D-ribosyl)imidazole-4-carboxamide = 5-formamido-1-(5-phospho-D-ribosyl)imidazole-4-carboxamide + (6S)-5,6,7,8-tetrahydrofolate [RHEA:22192]

Sub-pathway: N(1)-(5-phospho-D-ribosyl)glycinamide from 5-phospho-alpha-D-ribose 1-diphosphate
Step 1 of 2: amidophosphoribosyltransferase (EC 2.4.2.14). Genes: purF (CQY20_20350, A0A2A7MWM2)
  5-phospho-beta-D-ribosylamine + L-glutamate + diphosphate = 5-phospho-alpha-D-ribose 1-diphosphate + L-glutamine + H2O [RHEA:14905]
Step 2 of 2: phosphoribosylamine--glycine ligase (EC 6.3.4.13). Genes: purD (CQY20_20170, A0A2A7MW49)
  5-phospho-beta-D-ribosylamine + glycine + ATP = N(1)-(5-phospho-beta-D-ribosyl)glycinamide + ADP + phosphate + H(+) [RHEA:17453]

Sub-pathway: N(2)-formyl-N(1)-(5-phospho-D-ribosyl)glycinamide from N(1)-(5-phospho-D-ribosyl)glycinamide (10-formyl THF route)
Step 1 of 1: phosphoribosylglycinamide formyltransferase 1 (EC 2.1.2.2). Genes: purN (CQY20_08210, A0A2A7N8M5)
  N(1)-(5-phospho-beta-D-ribosyl)glycinamide + (6R)-10-formyltetrahydrofolate = N(2)-formyl-N(1)-(5-phospho-beta-D-ribosyl)glycinamide + (6S)-5,6,7,8-tetrahydrofolate + H(+) [RHEA:15053]

Sub-pathway: 5-amino-1-(5-phospho-D-ribosyl)imidazole from N(2)-formyl-N(1)-(5-phospho-D-ribosyl)glycinamide
Step 1 of 2: phosphoribosylformylglycinamidine synthase (EC 6.3.5.3). Genes: purL (CQY20_20325, A0A2A7MWJ6), purS (CQY20_20270, A0A2A7MWK6)
  N(2)-formyl-N(1)-(5-phospho-beta-D-ribosyl)glycinamide + L-glutamine + ATP + H2O = 2-formamido-N(1)-(5-O-phospho-beta-D-ribosyl)acetamidine + L-glutamate + ADP + phosphate + H(+) [RHEA:17129]
Step 1 of 2: phosphoribosylformylglycinamidine synthase (EC 6.3.5.3); glutaminase (EC 3.5.1.2). Genes: purQ (CQY20_20275, A0A2A7MW44)
  N(2)-formyl-N(1)-(5-phospho-beta-D-ribosyl)glycinamide + L-glutamine + ATP + H2O = 2-formamido-N(1)-(5-O-phospho-beta-D-ribosyl)acetamidine + L-glutamate + ADP + phosphate + H(+) [RHEA:17129]
  L-glutamine + H2O = L-glutamate + NH4(+) [RHEA:15889]
Step 2 of 2: phosphoribosylformylglycinamidine cyclo-ligase (EC 6.3.3.1). Genes: purM (CQY20_20360, A0A2A7MWH1)
  2-formamido-N(1)-(5-O-phospho-beta-D-ribosyl)acetamidine + ATP = 5-amino-1-(5-phospho-beta-D-ribosyl)imidazole + ADP + phosphate + H(+) [RHEA:23032]

Sub-pathway: 5-amino-1-(5-phospho-D-ribosyl)imidazole-4-carboxylate from 5-amino-1-(5-phospho-D-ribosyl)imidazole (N5-CAIR route)
Step 1 of 2: 5-(carboxyamino)imidazole ribonucleotide synthase (EC 6.3.4.18). Genes: purK (CQY20_10690, A0A2A7N645)
  5-amino-1-(5-phospho-beta-D-ribosyl)imidazole + hydrogencarbonate + ATP = 5-carboxyamino-1-(5-phospho-D-ribosyl)imidazole + ADP + phosphate + 2 H(+) [RHEA:19317]
Step 2 of 2: 5-(carboxyamino)imidazole ribonucleotide mutase (EC 5.4.99.18). Genes: purE (CQY20_10685, A0A2A7N5L7)
  5-carboxyamino-1-(5-phospho-D-ribosyl)imidazole + H(+) = 5-amino-1-(5-phospho-D-ribosyl)imidazole-4-carboxylate [RHEA:13193]

Sub-pathway: 5-amino-1-(5-phospho-D-ribosyl)imidazole-4-carboxamide from 5-amino-1-(5-phospho-D-ribosyl)imidazole-4-carboxylate
Step 1 of 2: phosphoribosylaminoimidazolesuccinocarboxamide synthase (EC 6.3.2.6). Genes: purC (CQY20_20220, A0A2A7MXM1)
  5-amino-1-(5-phospho-D-ribosyl)imidazole-4-carboxylate + L-aspartate + ATP = (2S)-2-[5-amino-1-(5-phospho-beta-D-ribosyl)imidazole-4-carboxamido]succinate + ADP + phosphate + 2 H(+) [RHEA:22628]
Step 2 of 2: adenylosuccinate lyase (EC 4.3.2.2). Genes: CQY20_20195 (A0A2A7MWI4)
  N(6)-(1,2-dicarboxyethyl)-AMP = fumarate + AMP [RHEA:16853]
  (2S)-2-[5-amino-1-(5-phospho-beta-D-ribosyl)imidazole-4-carboxamido]succinate = 5-amino-1-(5-phospho-beta-D-ribosyl)imidazole-4-carboxamide + fumarate [RHEA:23920]

Sub-pathway: formate from 10-formyl-5,6,7,8-tetrahydrofolate
Step 1 of 1: formyltetrahydrofolate deformylase (EC 3.5.1.10). Genes: purU (CQY20_04465, A0A2A7ND15)
  (6R)-10-formyltetrahydrofolate + H2O = (6S)-5,6,7,8-tetrahydrofolate + formate + H(+) [RHEA:19833]

Pathway: IMP biosynthesis via de novo pathway (purine metabolism) in Mycolicibacterium agri.
